Pathway: Carbon fixation in photosynthetic organisms - Acinetobacter sp. BHS4
KEGG pathway acie00710
Organism: Acinetobacter sp. BHS4 (Prokaryotes > Bacteria > other Gammaproteobacteria > Acinetobacter)
Derived from the reference map by orthology, which does not show that the pathway is active here.
Class: Metabolism > Energy metabolism

[CAM (Crassulacean acid metabolism), dark (module M00168, complete in this genome)]
1. Phosphoenolpyruvate + CO2 => Oxaloacetate. Orthophosphate + Oxaloacetate <=> H2O + Phosphoenolpyruvate + CO2 (R00345, EC 4.1.1.31). Catalysed by phosphoenolpyruvate carboxylase: ppc (KIP84_00155).
2. Oxaloacetate => (S)-Malate. (S)-Malate + NAD+ <=> Oxaloacetate + NADH + H+ (R00342, EC 1.1.1.37). Catalysed by malate dehydrogenase: KIP84_02495.

[Reductive pentose phosphate cycle (Calvin cycle) (module M00165, partly present)]
1. CO2 + D-Ribulose 1,5-bisphosphate => 3-Phospho-D-glycerate. Reaction R00024. No gene is listed for this step.
2. 3-Phospho-D-glycerate => 3-Phospho-D-glyceroyl phosphate. ATP + 3-Phospho-D-glycerate <=> ADP + 3-Phospho-D-glyceroyl phosphate (R01512, EC 2.7.2.3). Catalysed by phosphoglycerate kinase: KIP84_09730.
3. 3-Phospho-D-glyceroyl phosphate => D-Glyceraldehyde 3-phosphate. D-Glyceraldehyde 3-phosphate + Orthophosphate + NAD+ <=> 3-Phospho-D-glyceroyl phosphate + NADH + H+ (R01061, EC 1.2.1.12). Catalysed by glyceraldehyde 3-phosphate dehydrogenase (phosphorylating): KIP84_04905, KIP84_12365.
4. D-Glyceraldehyde 3-phosphate <=> Glycerone phosphate (R01015, EC 5.3.1.1). Catalysed by triosephosphate isomerase (TIM): tpiA (KIP84_16930).
5. D-Glyceraldehyde 3-phosphate + Glycerone phosphate => D-Fructose 1,6-bisphosphate. D-Fructose 1,6-bisphosphate <=> Glycerone phosphate + D-Glyceraldehyde 3-phosphate (R01068, EC 4.1.2.13). Catalysed by fructose-bisphosphate aldolase, class II: fba (KIP84_09720).
6. D-Fructose 1,6-bisphosphate => D-Fructose 6-phosphate. D-Fructose 1,6-bisphosphate + H2O <=> D-Fructose 6-phosphate + Orthophosphate (R00762, EC 3.1.3.11). Catalysed by fructose-1,6-bisphosphatase I: KIP84_04600.
7. D-Fructose 6-phosphate + D-Glyceraldehyde 3-phosphate <=> D-Erythrose 4-phosphate + D-Xylulose 5-phosphate (R01067, EC 2.2.1.1). Catalysed by transketolase: tkt (KIP84_09850), KIP84_13665, KIP84_13670.
8. D-Erythrose 4-phosphate + Glycerone phosphate => Sedoheptulose 1,7-bisphosphate. Sedoheptulose 1,7-bisphosphate <=> Glycerone phosphate + D-Erythrose 4-phosphate (R01829, EC 4.1.2.13). Catalysed by fructose-bisphosphate aldolase, class II: fba.
9. From the product of step 7: D-Erythrose 4-phosphate + D-Fructose 6-phosphate => Sedoheptulose 7-phosphate + D-Glyceraldehyde 3-phosphate. Sedoheptulose 7-phosphate + D-Glyceraldehyde 3-phosphate <=> D-Erythrose 4-phosphate + D-Fructose 6-phosphate (R08575, EC 2.2.1.2). Catalysed by transaldolase: tal (KIP84_07050).
10. From the product of step 8: Sedoheptulose 1,7-bisphosphate => Sedoheptulose 7-phosphate. Reaction R01845. No gene is listed for this step.
11. Sedoheptulose 7-phosphate + D-Glyceraldehyde 3-phosphate <=> D-Ribose 5-phosphate + D-Xylulose 5-phosphate (R01641, EC 2.2.1.1). Catalysed by transketolase: tkt, KIP84_13665, KIP84_13670.
12. D-Ribose 5-phosphate <=> D-Ribulose 5-phosphate (R01056, EC 5.3.1.6). Catalysed by ribose 5-phosphate isomerase A: rpiA (KIP84_07815).
13. From the product of step 11: D-Xylulose 5-phosphate => D-Ribulose 5-phosphate. D-Ribulose 5-phosphate <=> D-Xylulose 5-phosphate (R01529, EC 5.1.3.1). Catalysed by ribulose-phosphate 3-epimerase: rpe (KIP84_15070).
14. D-Ribulose 5-phosphate => D-Ribulose 1,5-bisphosphate. Reaction R01523. No gene is listed for this step.

[Further reactions]
- (S)-Malate <=> Pyruvate + CO2. (S)-Malate + NADP+ <=> Pyruvate + CO2 + NADPH + H+ (R00216, EC 1.1.1.40). Catalysed by malate dehydrogenase (oxaloacetate-decarboxylating)(NADP+): KIP84_05570.

[Compounds on the reference map, across all species]
H2O; CO2; Pyruvate; Oxaloacetate; L-Alanine; L-Aspartate; Phosphoenolpyruvate; D-Fructose 6-phosphate; Glycerone phosphate; D-Ribose 5-phosphate; D-Glyceraldehyde 3-phosphate; (S)-Malate; 3-Phospho-D-glycerate; D-Ribulose 5-phosphate; D-Xylulose 5-phosphate; 3-Phospho-D-glyceroyl phosphate; D-Erythrose 4-phosphate; D-Fructose 1,6-bisphosphate; Sedoheptulose 1,7-bisphosphate; D-Ribulose 1,5-bisphosphate; Sedoheptulose 7-phosphate

[Modules complete in this genome]
- CAM (Crassulacean acid metabolism), dark (M00168)

[Related pathways]
- Glycolysis / Gluconeogenesis; Phenylalanine, tyrosine and tryptophan biosynthesis; Glyoxylate and dicarboxylate metabolism; Other carbon fixation pathways
